A KEGG organism pathway
Organism: Xiphias gladius (swordfish) (Eukaryotes > Animals > Fishes > other Teleostei)
The steps and any description are KEGG's general ones. This genome's genes are matched to them by orthology.

## Genes
fut8b (120789491): glycoprotein 6-alpha-L-fucosyltransferase [K00717; EC 2.4.1.68]
120785747: N-acetyllactosaminide beta-1,3-N-acetylglucosaminyltransferase [K00741; EC 2.4.1.149]
b3gnt2b (120796626): N-acetyllactosaminide beta-1,3-N-acetylglucosaminyltransferase [K00741; EC 2.4.1.149]
b3gnt2a (120799751): N-acetyllactosaminide beta-1,3-N-acetylglucosaminyltransferase [K00741; EC 2.4.1.149]
120806532: N-acetyllactosaminide beta-1,3-N-acetylglucosaminyltransferase [K00741; EC 2.4.1.149]
120785923: beta-galactoside alpha-2,3-sialyltransferase (sialyltransferase 4A) [K00780; EC 2.4.3.2, 2.4.3.4]
st3gal3a (120790905): N-acetyllactosaminide alpha-2,3-sialyltransferase (sialyltransferase 6) [K00781; EC 2.4.3.6]
st3gal3b (120798682): N-acetyllactosaminide alpha-2,3-sialyltransferase (sialyltransferase 6) [K00781; EC 2.4.3.6]
si:ch73-62b13.1 (120792747): keratan sulfate 6-sulfotransferase 1 [K01022; EC 2.8.2.21]
120793411: keratan sulfate 6-sulfotransferase 1 [K01022; EC 2.8.2.21]
120794366: keratan sulfate 6-sulfotransferase 1 [K01022; EC 2.8.2.21]
st3gal2 (120792841): beta-galactoside alpha-2,3-sialyltransferase (sialyltransferase 4B) [K03368; EC 2.4.3.2, 2.4.3.4]
chst2b (120790161): carbohydrate 6-sulfotransferase 2 [K04745; EC 2.8.2.-]
b4galt1l (120785455): beta-1,4-galactosyltransferase 1 [K07966; EC 2.4.1.22, 2.4.1.90, 2.4.1.38, 2.4.1.-]
120790010: beta-1,4-galactosyltransferase 1-like [K07966; EC 2.4.1.22, 2.4.1.90, 2.4.1.38, 2.4.1.-]
b4galt2 (120799105): beta-1,4-galactosyltransferase 2 [K07967; EC 2.4.1.22, 2.4.1.90, 2.4.1.38, 2.4.1.-]
si:dkey-199f5.8 (120784194): beta-1,4-galactosyltransferase 3 [K07968; EC 2.4.1.90, 2.4.1.38, 2.4.1.-]
b4galt3 (120804247): beta-1,4-galactosyltransferase 3 [K07968; EC 2.4.1.90, 2.4.1.38, 2.4.1.-]
b4galt4 (120802943): beta-1,4-galactosyltransferase 4 [K07969; EC 2.4.1.90, 2.4.1.275, 2.4.1.-]
b3gnt7 (120790924): beta-1,3-N-acetylglucosaminyltransferase 7 [K09664; EC 2.4.1.-]
b3gnt7l (120804307): beta-1,3-N-acetylglucosaminyltransferase 7 [K09664; EC 2.4.1.-]
chst6 (120793449): carbohydrate 6-sulfotransferase 6 [K09671; EC 2.8.2.-]

The pathway described above: Glycosaminoglycan biosynthesis - keratan sulfate - Xiphias gladius (swordfish)
KEGG pathway xgl00533
Class: Metabolism > Glycan biosynthesis and metabolism

Keratan sulfate (KS) is a glycosaminoglycan with the basic disaccharide unit of N-acetyllactosamine, Gal(b1-4)GlcNAc(b1-3), with sulfate esters at C-6 of GlcNAc and Gal residues. There are two types of KS distinguished by the protein linkage: type I for N-linked via the N-glycan core structure and type II for O-linked via the O-glycan core 2 structure.
